Heme biosynthesis in Ramlibacter tataouinensis TTB310

Genome GCF_000215705.1 (Betaproteobacteria); 12 of 14 orthologous groups present.

- GlnS, Glutamyl-tRNA synthetase (COG0008; EC 6.1.1.17): RTA_RS05485 (WP_013900389.1, 460 aa), RTA_RS07705 (WP_041675185.1, 301 aa), RTA_RS13800 (WP_013902030.1, 596 aa)
  tRNA(Glu) + L-glutamate + ATP = L-glutamyl-tRNA(Glu) + AMP + diphosphate
- HemA, Glutamyl-tRNA reductase (COG0373; EC 1.2.1.70): RTA_RS14845 (WP_013902234.1, 423 aa)
  (S)-4-amino-5-oxopentanoate + tRNA(Glu) + NADP(+) = L-glutamyl-tRNA(Glu) + NADPH + H(+)
- HemL, Glutamate-1-semialdehyde aminotransferase (COG0001; EC 5.4.3.8): RTA_RS17490 (WP_013902763.1, 432 aa)
  (S)-4-amino-5-oxopentanoate = 5-aminolevulinate
- HemB, Delta-aminolevulinic acid dehydratase (porphobilinogen synthase) (COG0113; EC 4.2.1.24): RTA_RS01575 (WP_013899618.1, 336 aa)
  2 5-aminolevulinate = porphobilinogen + 2 H2O + H(+)
- HemC, Porphobilinogen deaminase (COG0181; EC 2.5.1.61): RTA_RS14680 (WP_041675623.1, 301 aa)
  4 porphobilinogen + H2O = hydroxymethylbilane + 4 NH4(+)
- HemD, Uroporphyrinogen-III synthase (COG1587; EC 4.2.1.75): RTA_RS14675 (WP_013902201.1, 255 aa)
  hydroxymethylbilane = uroporphyrinogen III + H2O
- HemE, Uroporphyrinogen-III decarboxylase (COG0407; EC 4.1.1.37): RTA_RS02530 (WP_041675968.1, 366 aa)
  uroporphyrinogen III + 4 H(+) = coproporphyrinogen III + 4 CO2
- HemF, Coproporphyrinogen III oxidase, oxygen-dependent (COG0408; EC 1.3.3.3): RTA_RS10845 (WP_013901445.1, 306 aa)
  coproporphyrinogen III + O2 + 2 H(+) = protoporphyrinogen IX + 2 CO2 + 2 H2O
- HemN, Coproporphyrinogen III oxidase, SAM-dependent (COG0635; EC 1.3.98.3): RTA_RS16815 (WP_013902633.1, 395 aa)
  coproporphyrinogen III + 2 S-adenosyl-L-methionine = protoporphyrinogen IX + 2 5'-deoxyadenosine + 2 L-methionine + 2 CO2
- FldA, Protoporphyrinogen IX dehydrogenase (menaquionone) (COG0716; EC 1.3.5.3): RTA_RS11440 (WP_013901562.1, 157 aa)
  protoporphyrinogen IX + 3 a quinone = protoporphyrin IX + 3 a quinol
- HemJ, Protoporphyrinogen oxidase HemJ (COG1981; EC 1.3.99.-): RTA_RS01580 (WP_013899619.1, 142 aa)
- HemH, Protoheme ferro-lyase (ferrochelatase) (COG0276; EC 4.99.1.1): RTA_RS08045 (WP_013900893.1, 367 aa)
Not found in this genome: HemY (COG1232), CysG2 (COG1648)
